S-adenosyl-L-methionine biosynthesis in Thalassiosira pseudonana

Class: Amino-acid biosynthesis. Proteins placed by automatic annotation (unreviewed entries).

Sub-pathway: S-adenosyl-L-methionine from L-methionine
Step 1 of 1: methionine adenosyltransferase (EC 2.5.1.6). Genes: AMS2 (THAPSDRAFT_39946, B8BY56)
  L-methionine + ATP + H2O = S-adenosyl-L-methionine + phosphate + diphosphate [RHEA:21080]

Not placed at a step:
Other members. Genes: AMS1 (THAPSDRAFT_21815, B8BY55), THAPSDRAFT_8901 (B8LC92)
